# Glycerophospholipid metabolism - Mannheimia glucosida
KEGG pathway mglu00564
Organism: Mannheimia glucosida (Prokaryotes > Bacteria > other Gammaproteobacteria > Mannheimia)
Projected from a reference pathway through KEGG orthologs, so not all of it need apply to this organism.
Only part of this genome's gene assignments is listed here.
Class: Metabolism > Lipid metabolism

## Reactions
  sn-Glycerol 3-phosphate <=> Glycerone phosphate. sn-Glycerol 3-phosphate + NAD+ <=> Glycerone phosphate + NADH + H+ (R00842, EC 1.1.1.94). Catalysed by glycerol-3-phosphate dehydrogenase (NAD(P)+): gpsA (ACJ7Z2_00715).
  sn-Glycerol 3-phosphate <=> Glycerone phosphate. sn-Glycerol 3-phosphate + NADP+ <=> Glycerone phosphate + NADPH + H+ (R00844, EC 1.1.1.94). Catalysed by glycerol-3-phosphate dehydrogenase (NAD(P)+): gpsA.
  sn-Glycerol 3-phosphate => 1-Acyl-sn-glycerol 3-phosphate. sn-Glycerol 3-phosphate + Acyl-CoA <=> 1-Acyl-sn-glycerol 3-phosphate + CoA (R00851, EC 2.3.1.15). Catalysed by glycerol-3-phosphate O-acyltransferase: plsB (ACJ7Z2_05925).
  CDP-diacylglycerol => Phosphatidylglycerophosphate. CDP-diacylglycerol + sn-Glycerol 3-phosphate <=> CMP + Phosphatidylglycerophosphate (R01801, EC 2.7.8.5). Catalysed by CDP-diacylglycerol---glycerol-3-phosphate 3-phosphatidyltransferase: pgsA (ACJ7Z2_05980).
